Dimethylallyl diphosphate biosynthesis in Effusibacillus dendaii

Class: Isoprenoid biosynthesis. Proteins placed by automatic annotation (unreviewed entries).

Sub-pathway: dimethylallyl diphosphate from (2E)-4-hydroxy-3-methylbutenyl diphosphate
Step 1 of 1: 4-hydroxy-3-methylbut-2-enyl diphosphate reductase (EC 1.17.7.4). Genes: ispH (skT53_17000, A0A7I8D9G1)
  isopentenyl diphosphate + 2 oxidized [2Fe-2S]-[ferredoxin] + H2O = (2E)-4-hydroxy-3-methylbut-2-enyl diphosphate + 2 reduced [2Fe-2S]-[ferredoxin] + 2 H(+) [RHEA:24488]
  dimethylallyl diphosphate + 2 oxidized [2Fe-2S]-[ferredoxin] + H2O = (2E)-4-hydroxy-3-methylbut-2-enyl diphosphate + 2 reduced [2Fe-2S]-[ferredoxin] + 2 H(+) [RHEA:24825]
